Organism: Dictyostelium discoideum

Inferred computationally, by protein orthology, from the curated human pathway; names of forms and residue numbers follow that pathway's proteins.

Steps, following the curated links (steps without a link are placed after those that make their inputs):

Reaction 1: MAN2C1 hydrolyses GlcNAc (Man)9 to GlcNAc (Man)5
Inputs: GlcNAc (Man)9 + 4 H2O
Outputs: 4 Man + GlcNAc (Man)5
Takes place in: cytosol
Catalyst: MAN2C1:Zn2+, alpha-mannosidase activity (EC 3.2.1.24)
Where:
  GlcNAc (Man)9 = alpha-D-Man-(1->2)-alpha-D-Man-(1->2)-alpha-D-Man-(1->3)-[alpha-D-Man-(1->2)-alpha-D-Man-(1->3)-[alpha-D-Man-(1->2)-alpha-D-Man-(1->6)]-alpha-D-Man-(1->6)]-beta-D-Man-(1->4)-beta-D-GlcNAc
  Man = D-mannopyranose
  GlcNAc (Man)5 = alpha-D-Man-(1->3)-[alpha-D-Man-(1->3)-[alpha-D-Man-(1->6)]-alpha-D-Man-(1->6)]-beta-D-Man-(1->4)-beta-D-GlcNAc
  MAN2C1:Zn2+ = complex of MAN2C1 (manG), Zn2+
PMID: 16848760

Reaction 2: MAN2B1 hydrolyses GlcNAc (Man)5 to GlcNAc (Man)3
Inputs: GlcNAc (Man)5 + H2O
Outputs: GlcNAc (Man)3 + 2 Man
Takes place in: lysosomal lumen
Catalyst: MAN2B1:Zn2+, alpha-mannosidase activity (EC 3.2.1.24)
Where:
  GlcNAc (Man)3 = alpha-D-Man-(1->3)-[alpha-D-Man-(1->6)]-beta-D-Man-(1->4)-beta-D-GlcNAc
  MAN2B1:Zn2+ = complex of Zn2+, MAN2B1 (manA)
PMID: 10513892, 25762455, 8910458, 11350179, 25345101
Leads to: step 3

Reaction 3: MAN2B2 hydrolyses GlcNAc (Man)3 to GlcNAc:Man
Inputs: GlcNAc (Man)3 + H2O
Outputs: GlcNAc:Man + 2 Man
Takes place in: lysosomal lumen
Catalyst: MAN2B2:Zn2+, mannan endo-1,6-alpha-mannosidase activity (EC 3.2.1.101)
Where:
  GlcNAc:Man = beta-D-Manp-(1->4)-beta-D-GlcpNAc
  MAN2B2:Zn2+ = complex of Zn2+, Homologues of MAN2B2
  Homologues of MAN2B2 = any of MAN2B2 (manA), MAN2B2 (manE), MAN2B2 (manF), MAN2B2 (manD), MAN2B2 (manB), MAN2B2 (manC)
PMID: 19722277, 16115860
Leads to: step 4

Reaction 4: MANBA hydrolyses GlcNAc:Man
Inputs: GlcNAc:Man
Outputs: GlcNAc + Man
Takes place in: lysosomal lumen
Catalyst: MANBA (DDB_G0275917), beta-mannosidase activity (EC 3.2.1.25)
Where:
  GlcNAc = aldehydo-N-acetyl-D-glucosamine
PMID: 9384606, 1576208, 17420068

Members (8): DDB_G0275917, manA, manB, manC, manD, manE, manF, manG

These steps make up the pathway: Lysosomal oligosaccharide catabolism
Reactome R-DDI-8853383; GO: oligosaccharide catabolic process (GO:0009313)

Part of: Carbohydrate metabolism

PMID: 15647514, 26206502, 2531691